Protein biosynthesis > translation initiation > eIF2A-eIF5B initiator tRNA carrier complex > Met-tRNA positioning component eIF5B
Brassica rapa, MapMan bin assignment (PLAZA 5.0)

Identifier: 17.4.3.2
Parent bin: Protein biosynthesis > translation initiation > eIF2A-eIF5B initiator tRNA carrier complex

Genes assigned to this bin (2):
- BraA08t34839Z
- BraA02t07123Z
